# Cobalamin transport and metabolism - Microcebus murinus (gray mouse lemur)
KEGG pathway mmur04980
Organism: Microcebus murinus (gray mouse lemur) (Eukaryotes > Animals > Mammals > Primates)
Genes are placed on KEGG's reference pathway by orthology. The organism may not use every step.
Class: Organismal Systems > Digestive system

Interactions and regulation (reference wiring, genes placed by orthology):
* Key: -> activation, -| inhibition, => induced expression, =| repressed expression, --- binding, -+- dissociation, ..> indirect effect, -/- lost interaction, ... state change.
* TCN1 --- Cyanocobalamin/Methylcobalamin/Cobamide coenzyme
* ZNF76/ZNF143 --- HCFC1
* ZNF76/ZNF143 is linked to THAP11 (relation type not given)
* HCFC1 => MMACHC
* MMAB -> Cob(II)alamin (binding/association)
* Cobamide coenzyme -> MMUT
* Cobamide coenzyme --- MMAA
* MMAA --- MMUT
* CBLIF --- Cyanocobalamin/Methylcobalamin/Cobamide coenzyme
* TCN2 --- Cyanocobalamin/Methylcobalamin/Cobamide coenzyme
* TCN2 --- CD320
* CD320 --- TCN2
* TCN2 -+- Cyanocobalamin/Methylcobalamin/Cobamide coenzyme
* Hydroxocobalamin/Cyanocobalamin/Methylcobalamin -> MMACHC (binding/association)
* Cob(II)alamin --- MMADHC
* Cob(II)alamin -> MMADHC (binding/association)
* MMADHC ... Cob(II)alamin
* [Methionine synthase]-cob(II)alamin -> MTRR (binding/association)

Genes:
* MTR (105856514): methionine synthase [K00548; EC 2.1.1.13]
* MTRR (105885839): methionine synthase reductase [K00597; EC 1.16.1.8]
* MMAB (105866890): cob(I)yrinic acid a,c-diamide adenosyltransferase, mitochondrial [K00798; EC 2.5.1.17]
* MMUT (105869194): methylmalonyl-CoA mutase, mitochondrial isoform X1 [K01847; EC 5.4.99.2]
* ABCD4 (105858662): ATP-binding cassette sub-family D member 4 isoform X1 [K05678; EC 7.6.2.8]
* CD320 (105885456): CD320 antigen [K06734]
* MMAA (105881850): GTPase [K07588; EC 3.6.5.-]
* PRDX1 (105877470): peroxiredoxin 1 [K13279; EC 1.11.1.24]
* CBLIF (105868736): gastric intrinsic factor [K14615]
* LMBRD1 (105879532): probable lysosomal cobalamin transporter [K14617]
* MMACHC (105877469): methylmalonic aciduria and homocystinuria type C protein [K14618; EC 1.16.1.6, 2.5.1.151]
* TCN2 (105870935): transcobalamin-2 [K14619]
* HCFC1 (105867313): host cell factor 1 isoform X1 [K14966]
* ZNF76 (105861395): zinc finger protein 143/76 [K20828]
* ZNF143 (105881975): zinc finger protein 143/76 [K20828]
* THAP11 (105858980): THAP domain-containing protein 11 [K23211]
* TCN1 (105868740): transcobalamin-1 [K25741]
* MMADHC (105868159): cobalamin trafficking protein CblD [K26006]
